Sulfur metabolism - Sulfurihydrogenibium sp. YO3AOP1
KEGG pathway sul00920
Organism: Sulfurihydrogenibium sp. YO3AOP1 (Prokaryotes > Bacteria > Aquificota > Sulfurihydrogenibium)
Genes are placed on KEGG's reference pathway by orthology. The organism may not use every step.
Class: Metabolism > Energy metabolism

Sulfur is an essential element for life and the metabolism of organic sulfur compounds plays an important role in the global sulfur cycle. Sulfur occurs in various oxidation states ranging from +6 in sulfate to -2 in sulfide (H2S). Sulfate reduction can occur in both an energy consuming assimilatory pathway and an energy producing dissimilatory pathway. The assimilatory pathway, which is found in a wide range of organisms, produces reduced sulfur compounds for the biosynthesis of S-containing amino acids and does not lead to direct excretion of sulfide. In the dissimilatory pathway, which is restricted to obligatory anaerobic bacterial and archaeal lineages, sulfate (or sulfur) is the terminal electron acceptor of the respiratory chain producing large quantities of inorganic sulfide. Both pathways start from the activation of sulfate by reaction with ATP to form adenylyl sulfate (APS). In the assimilatory pathway APS is converted to 3'-phosphoadenylyl sulfate (PAPS) and then reduced to sulfite, and sulfite is further reduced to sulfide by the assimilatory sulfite reductase. In the dissimilatory pathway APS is directly reduced to sulfite, and sulfite is further reduced to sulfide by the dissimilatory sulfite reductase. The capacity for oxidation of sulfur is quite widespread among bacteria and archaea, comprising phototrophs and chemolithoautotrophs. The SOX (sulfur-oxidation) system is a well-known sulfur oxidation pathway and is found in both photosynthetic and non-photosynthetic sulfur-oxidizing bacteria. Green sulfur bacteria and purple sulfur bacteria carry out anoxygenic photosynthesis with reduced sulfur compounds such as sulfide and elemental sulfur, as well as thiosulfate (in some species with the SOX system), as the electron donor for photoautotrophic growth. In some chemolithoautotrophic sulfur oxidizers (such as Thiobacillus denitrificans), it has been suggested that dissimilatory sulfur reduction enzymes operate in the reverse direction, forming a sulfur oxidation pathway from sulfite to APS and then to sulfate.

## Reactions
- Thiosulfate => Sulfate. Thiosulfate + 5 H2O + 8 Ferricytochrome c <=> 2 Sulfate + 8 Ferrocytochrome c + 10 H+ (R10151). Catalysed by L-cysteine S-thiosulfotransferase: SYO3AOP1_0514; L-cysteine S-thiosulfotransferase: SYO3AOP1_0518; S-sulfosulfanyl-L-cysteine sulfohydrolase: SYO3AOP1_0513; sulfur-oxidizing protein SoxY: SYO3AOP1_0516; sulfur-oxidizing protein SoxZ: SYO3AOP1_0515.
- 3'-Phosphoadenylyl sulfate => Adenylyl sulfate. 3'-Phosphoadenylyl sulfate + H2O <=> Adenylyl sulfate + Orthophosphate (R00508, EC 3.1.3.7). Catalysed by bifunctional oligoribonuclease and PAP phosphatase NrnA: SYO3AOP1_1492.
- Hydrogen sulfide => Polysulfide. n Hydrogen sulfide + n Quinone <=> Polysulfide + n Hydroquinone (R10152, EC 1.8.5.4). Catalysed by sulfide:quinone oxidoreductase: SYO3AOP1_1163, SYO3AOP1_1529.
- Thiosulfate => Sulfite. Thiosulfate + Cyanide ion <=> Sulfite + Thiocyanate (R01931, EC 2.8.1.1). Catalysed by thiosulfate/3-mercaptopyruvate sulfurtransferase: SYO3AOP1_1171, SYO3AOP1_0944.

## Modules complete in this genome
- Sulfur oxidation, SOX system, thiosulfate => sulfate (M00595)
